L-phenylalanine degradation in Pseudomonas syringae pv. tomato str. DC3000

Class: Amino-acid degradation. Proteins placed by automatic annotation (unreviewed entries).

Sub-pathway: acetoacetate and fumarate from L-phenylalanine
Step 1 of 6: phenylalanine 4-monooxygenase (EC 1.14.16.1). Genes: phhA (PSPTO_1822, Q885L0)
  (6R)-L-erythro-5,6,7,8-tetrahydrobiopterin + L-phenylalanine + O2 = (4aS,6R)-4a-hydroxy-L-erythro-5,6,7,8-tetrahydrobiopterin + L-tyrosine [RHEA:20273]

Not placed at a step:
Other members. Genes: fahA (PSPTO_3550, Q87Z80)
